Transport, Outer Membrane Porin in Streptomyces melanosporofaciens DSM 40318
Subsystem of EMBL GEMs Streptomyces melanosporofaciens DSM 40318, a genome-scale metabolic model of Streptomyces melanosporofaciens DSM 40318. It holds 100 reactions and 2 genes.
The model file names no subsystems; reactions are grouped by the subsystem or pathway that their identifiers have in BiGG, VMH, KEGG or MetaCyc, so a group may be only a fragment of its pathway.

- 2',3'-Cyclic AMP [extracellular space] <=> 2',3'-Cyclic AMP [periplasm]. 23cAMP transport via diffusion (extracellular to periplasm), no gene assigned.
- 2',3'-Cyclic CMP [extracellular space] <=> 2',3'-Cyclic CMP [periplasm]. 23cCMP transport via diffusion (extracellular to periplasm), no gene assigned.
- 2',3'-Cyclic GMP [extracellular space] <=> 2',3'-Cyclic GMP [periplasm]. 23cGMP transport via diffusion (extracellular to periplasm), no gene assigned.
- 2',3'-Cyclic UMP [extracellular space] <=> 2',3'-Cyclic UMP [periplasm]. 23cUMP transport via diffusion (extracellular to periplasm), no gene assigned.
- 3 Hydroxyphenylacetic acid [extracellular space] <=> 3 Hydroxyphenylacetic acid [periplasm]. 3 hydroxyphenylacetic acid transport via diffusion extracellular to periplasm, encoded by WP_093462143.1.
- 4-Aminobutanoate [extracellular space] <=> 4-Aminobutanoate [periplasm]. 4-aminobutyrate transport via diffusion (extracellular to periplasm), no gene assigned.
- Acetate [extracellular space] <=> Acetate [periplasm]. Acetate transport via diffusion (extracellular to periplasm), encoded by WP_093464325.1.
- Adenine [extracellular space] <=> Adenine [periplasm]. Adenine transport via diffusion (extracellular to periplasm), no gene assigned.
- 2-Oxoglutarate [extracellular space] <=> 2-Oxoglutarate [periplasm]. Alpha-ketoglutarate transport via diffusion (extracellular to periplasm), no gene assigned.
- AMP [extracellular space] <=> AMP [periplasm]. AMP transport via diffusion (extracellular to periplasm), no gene assigned.
- N-Acetyl-D-glucosamine(anhydrous)N-Acetylmuramic acid [extracellular space] <=> N-Acetyl-D-glucosamine(anhydrous)N-Acetylmuramic acid [periplasm]. GlcNAc-anhMurNAc transport via diffusion (extracellular to periplasm), no gene assigned.
- L-Arabinose [extracellular space] <=> L-Arabinose [periplasm]. L-arabinose transport via diffusion (extracellular to periplasm), no gene assigned.
- L-Arginine [extracellular space] <=> L-Arginine [periplasm]. L-arginine transport via diffusion (extracellular to periplasm), no gene assigned.
- L-Ascorbate [extracellular space] <=> L-Ascorbate [periplasm]. L-ascorbate transport via diffusion (extracellular to periplasm), no gene assigned.
- Arsenite [extracellular space] <=> Arsenite [periplasm]. Arsenite transport via diffusion (extracellular to periplasm), no gene assigned.
- Butanesulfonate [extracellular space] <=> Butanesulfonate [periplasm]. Butanesulfonate transport via diffusion (extracellular to periplasm), encoded by WP_093464325.1.
- Butyrate (n-C4:0) [extracellular space] <=> Butyrate (n-C4:0) [periplasm]. Butyrate transport via diffusion (extracellular to periplasm), encoded by WP_093464325.1.
- Calcium [extracellular space] <=> Calcium [periplasm]. Calcium (Ca+2) transport via diffusion (extracellular to periplasm) (EC 3.6.3.8), encoded by WP_093464325.1.
- Cadmium [extracellular space] <=> Cadmium [periplasm]. Cadmium (Cd+2) transport via diffusion (extracellular to periplasm), encoded by WP_093464325.1.
- Citrate [extracellular space] <=> Citrate [periplasm]. Citrate transport via diffusion (extracellular to periplasm), no gene assigned.
- Cellobiose [extracellular space] <=> Cellobiose [periplasm]. Cellobiose transport transport via diffusion extracellular to periplasm, encoded by WP_093462143.1.
- Cellobiose [periplasm] => Cellobiose [cytosol]. Cellobiose transport via permease, no gene assigned.
- Chloride [extracellular space] <=> Chloride [periplasm]. Chloride (Cl-1) transport via diffusion (extracellular to periplasm), encoded by WP_093464325.1.
- CMP [extracellular space] <=> CMP [periplasm]. CMP transport via diffusion (extracellular to periplasm), no gene assigned.
- CO2 [extracellular space] <=> CO2 [periplasm]. CO2 transport via diffusion (extracellular to periplasm), encoded by WP_093464325.1.
- Co2+ [extracellular space] <=> Co2+ [periplasm]. Cobalt (Co+2) transport via diffusion (extracellular to periplasm), encoded by WP_093464325.1.
- L-Carnitine [extracellular space] <=> L-Carnitine [periplasm]. L-carnitine transport via diffusion (extracellular to periplasm), no gene assigned.
- Cu2+ [extracellular space] <=> Cu2+ [periplasm]. Copper (Cu+2) transport via diffusion (extracellular to periplasm), encoded by WP_093464325.1.
- Cu+ [extracellular space] <=> Cu+ [periplasm]. Copper (Cu+1) transport via diffusion (extracellular to periplasm), encoded by WP_093464325.1.
- D-Alanine [extracellular space] <=> D-Alanine [periplasm]. D-Alanine transport via diffusion (extracellular to periplasm), no gene assigned.
- DAMP [extracellular space] <=> DAMP [periplasm]. DAMP transport via diffusion (extracellular to periplasm), no gene assigned.
- D Arabinose [extracellular space] <=> D Arabinose [periplasm]. D-arabinose transport via diffusion (extracellular to periplasm), encoded by WP_093462143.1.
- Decanoate (n-C10:0) [extracellular space] <=> Decanoate (n-C10:0) [periplasm]. Decanoate transport via diffusion (extracellular to periplasm), no gene assigned.
- DCMP [extracellular space] <=> DCMP [periplasm]. DCMP transport via diffusion (extracellular to periplasm), no gene assigned.
- DGMP [extracellular space] <=> DGMP [periplasm]. DGMP transport via diffusion (extracellular to periplasm), no gene assigned.
- Deoxyguanosine [extracellular space] <=> Deoxyguanosine [periplasm]. Deoxyguanosine transport via diffusion (extracellular to periplasm), no gene assigned.
- D-Lactate [extracellular space] <=> D-Lactate [periplasm]. D-lactate transport via diffusion (extracellular to periplasm), no gene assigned.
- DTMP [extracellular space] <=> DTMP [periplasm]. DTMP transport via diffusion (extracellular to periplasm), no gene assigned.
- Ethanesulfonate [extracellular space] <=> Ethanesulfonate [periplasm]. Ethanesulfonate transport via diffusion (extracellular to periplasm), encoded by WP_093464325.1.
- Ethanol [extracellular space] <=> Ethanol [periplasm]. Ethanol transport via diffusion (extracellular to periplasm), encoded by WP_093464325.1.
- Fe2+ [extracellular space] <=> Fe2+ [periplasm]. Iron (II) transport via diffusion (extracellular to periplasm), encoded by WP_093464325.1.
- Fe3+ [extracellular space] <=> Fe3+ [periplasm]. Iron (III) transport via diffusion (extracellular to periplasm), encoded by WP_093464325.1.
- Formate [extracellular space] <=> Formate [periplasm]. Formate transport via diffusion (extracellular to periplasm), encoded by WP_093464325.1.
- Sn-Glycero-3-phosphocholine [extracellular space] <=> Sn-Glycero-3-phosphocholine [periplasm]. Glycero-3-phosphocholine transport via diffusion (extracellular to periplasm), no gene assigned.
- Sn-Glycero-3-phosphoethanolamine [extracellular space] <=> Sn-Glycero-3-phosphoethanolamine [periplasm]. Glycero-3-phosphoethanolamine transport via diffusion (extracellular to periplasm), no gene assigned.
- D-Galactarate [extracellular space] <=> D-Galactarate [periplasm]. D-galactarte transport via diffusion (extracellular to periplasm), no gene assigned.
- D-Galactose [extracellular space] <=> D-Galactose [periplasm]. D-galactose transport via diffusion (extracellular to periplasm), no gene assigned.
- D-Glucose [extracellular space] <=> D-Glucose [periplasm]. Glucose transport via diffusion (extracellular to periplasm), no gene assigned.
- D-Glucuronate [extracellular space] <=> D-Glucuronate [periplasm]. D-glucuronat transport via diffusion (extracellular to periplasm), encoded by WP_093464325.1.
- L-Glutamine [extracellular space] <=> L-Glutamine [periplasm]. L-glutamine transport via diffusion (extracellular to periplasm), no gene assigned.
- Glycine betaine [extracellular space] <=> Glycine betaine [periplasm]. Glycine betaine transport via diffusion (extracellular to periplasm), no gene assigned.
- Glycerol 2-phosphate [extracellular space] <=> Glycerol 2-phosphate [periplasm]. Glycerol-2-phosphate transport via diffusion (extracellular to periplasm), no gene assigned.
- Glycerol [extracellular space] <=> Glycerol [periplasm]. Glycerol transport via diffusion (extracellular to periplasm), encoded by WP_093464325.1.
- GMP [extracellular space] <=> GMP [periplasm]. GMP transport via diffusion (extracellular to periplasm), no gene assigned.
- Guanosine [extracellular space] <=> Guanosine [periplasm]. Guanosine transport via diffusion (extracellular to periplasm), no gene assigned.
- H2O [extracellular space] <=> H2O [periplasm]. H2O transport via diffusion (extracellular to periplasm), encoded by WP_093464325.1 (can also be spontaneous).
- H2 [extracellular space] <=> H2 [periplasm]. Hydrogen transport via diffusion (extracellular to periplasm), encoded by WP_093464325.1.
- L-Histidine [extracellular space] <=> L-Histidine [periplasm]. L-histidine transport via diffusion (extracellular to periplasm), no gene assigned.
- H+ [extracellular space] <=> H+ [periplasm]. Proton transport via diffusion (extracellular to periplasm), encoded by WP_093464325.1.
- Hexanoate (n-C6:0) [extracellular space] <=> Hexanoate (n-C6:0) [periplasm]. Hexanoate transport via diffusion (extracellular to periplasm), no gene assigned.
- Hypoxanthine [extracellular space] <=> Hypoxanthine [periplasm]. Hypoxanthine transport via diffusion (extracellular to periplasm), encoded by WP_093464325.1.
- Isocitrate [extracellular space] <=> Isocitrate [periplasm]. Citrate transport via diffusion extracellular to periplasm, no gene assigned.
- L-Isoleucine [extracellular space] <=> L-Isoleucine [periplasm]. L-isoleucine transport via diffusion (extracellular to periplasm), encoded by WP_093464325.1.
- IMP [extracellular space] <=> IMP [periplasm]. IMP transport via diffusion (extracellular to periplasm), no gene assigned.
- Myo-Inositol [extracellular space] <=> Myo-Inositol [periplasm]. Inositol transport via diffusion (extracellular to periplasm), no gene assigned.
- Isethionic acid [extracellular space] <=> Isethionic acid [periplasm]. Isethionate transport via diffusion (extracellular to periplasm), encoded by WP_093464325.1.
- Potassium [extracellular space] <=> Potassium [periplasm]. Potassium transport via diffusion (extracellular to periplasm), encoded by WP_093464325.1.
- L-Leucine [extracellular space] <=> L-Leucine [periplasm]. L-leucine transport via diffusion (extracellular to periplasm), encoded by WP_093464325.1.
- L-Lactate [extracellular space] <=> L-Lactate [periplasm]. L-lactate transport via diffusion (extracellular to periplasm), no gene assigned.
- L-Lysine [extracellular space] <=> L-Lysine [periplasm]. L-lysine transport via diffusion (extracellular to periplasm), encoded by WP_093464325.1.
- Methanol [extracellular space] <=> Methanol [periplasm]. Methanol transport via diffusion (extracellular to periplasm), encoded by WP_093464325.1.
- Magnesium [extracellular space] <=> Magnesium [periplasm]. Magnesium (Mg+2) transport via diffusion (extracellular to periplasm), encoded by WP_093464325.1.
- Mn2+ [extracellular space] <=> Mn2+ [periplasm]. Manganese (Mn+2) transport via diffusion (extracellular to periplasm), encoded by WP_093464325.1.
- Methanesulfonate [extracellular space] <=> Methanesulfonate [periplasm]. Methanesulfonate transport via diffusion (extracellular to periplasm), encoded by WP_093464325.1.
- Sodium [extracellular space] <=> Sodium [periplasm]. Sodium transport via diffusion (extracellular to periplasm), encoded by WP_093464325.1.
- Ammonium [extracellular space] <=> Ammonium [periplasm]. Ammonia transport via diffusion (extracellular to periplasm), encoded by WP_093464325.1 (can also be spontaneous).
- Nickel [extracellular space] <=> Nickel [periplasm]. Nickel transport via diffusion (extracellular to periplasm), encoded by WP_093464325.1.
- Nitrite [extracellular space] <=> Nitrite [periplasm]. Nitrite transport via diffusion (extracellular to periplasm), encoded by WP_093464325.1.
- Nitrate [extracellular space] <=> Nitrate [periplasm]. Nitrate transport via diffusion (extracellular to periplasm), encoded by WP_093464325.1.
- Octanoate (n-C8:0) [extracellular space] <=> Octanoate (n-C8:0) [periplasm]. Octanoate transport via diffusion (extracellular to periplasm), no gene assigned.
- Phosphate [extracellular space] <=> Phosphate [periplasm]. Phosphate transport via diffusion (extracellular to periplasm), encoded by WP_093464325.1.
- Propionate (n-C3:0) [extracellular space] <=> Propionate (n-C3:0) [periplasm]. Propionate transport via diffusion, encoded by WP_093464325.1.
- L-Prolinylglycine [extracellular space] <=> L-Prolinylglycine [periplasm]. L-Prolinylglycine transport via diffusion (extracellular to periplasm), no gene assigned.
- Putrescine [extracellular space] <=> Putrescine [periplasm]. Putrescine transport via diffusion (extracellular to periplasm), no gene assigned.
- Pyruvate [extracellular space] <=> Pyruvate [periplasm]. Pyruvate transport via diffusion (extracellular to periplasm), encoded by WP_093464325.1.
- Raffinose [extracellular space] <=> Raffinose [periplasm]. Raffinose transport transport via diffusion extracellular to periplasm, encoded by WP_093462143.1.
- D-Ribose [extracellular space] <=> D-Ribose [periplasm]. Ribose transport via diffusion (extracellular to periplasm), no gene assigned.
- Salicin [extracellular space] <=> Salicin [periplasm]. Salicin transport transport via diffusion extracellular to periplasm, encoded by WP_093462143.1.
- Shikimate [extracellular space] <=> Shikimate [periplasm]. Shikimate transport via diffusion (extracellular to periplasm), no gene assigned.
- Sulfate [extracellular space] <=> Sulfate [periplasm]. Sulfate transport via diffusion (extracellular to periplasm), encoded by WP_093464325.1.
- Spermidine [extracellular space] <=> Spermidine [periplasm]. Spermidine transport via diffusion (extracellular to periplasm), no gene assigned.
- Sulfoacetate [extracellular space] <=> Sulfoacetate [periplasm]. Sulfoaceate transport via diffusion (extracellular to periplasm), encoded by WP_093464325.1.
- D-tartrate [extracellular space] <=> D-tartrate [periplasm]. D-tartrate transport via diffusion (extracellular to periplasm), no gene assigned.
- Taurine [extracellular space] <=> Taurine [periplasm]. Taurine transport via diffusion (extracellular to periplasm), encoded by WP_093464325.1.
- Thymidine [extracellular space] <=> Thymidine [periplasm]. Thymidine transport via diffusion (extracellular to periplasm), no gene assigned.
- UMP [extracellular space] <=> UMP [periplasm]. UMP transport via diffusion (extracellular to periplasm), no gene assigned.
- Uracil [extracellular space] <=> Uracil [periplasm]. Uracil transport via diffusion (extracellular to periplasm), no gene assigned.
- L-Valine [extracellular space] <=> L-Valine [periplasm]. L-valine transport via diffusion (extracellular to periplasm), encoded by WP_093464325.1.
- Xanthosine 5'-phosphate [extracellular space] <=> Xanthosine 5'-phosphate [periplasm]. XMP transport via diffusion (extracellular to periplasm), no gene assigned.
- Zinc [extracellular space] <=> Zinc [periplasm]. Zinc (Zn+2) transport via diffusion (extracellular to periplasm), encoded by WP_093464325.1.

Genes: WP_093462143.1, WP_093464325.1